Pyruvate metabolism - Mandrillus leucophaeus (drill)
KEGG pathway mleu00620
Organism: Mandrillus leucophaeus (drill) (Eukaryotes > Animals > Mammals > Primates)
Genes are placed on KEGG's reference pathway by orthology. The organism may not use every step.
Class: Metabolism > Carbohydrate metabolism

Pyruvate oxidation, pyruvate => acetyl-CoA (module M00307, complete in this genome):
1) Pyruvate + Thiamin diphosphate => 2-(alpha-Hydroxyethyl)thiamine diphosphate. Pyruvate + Thiamin diphosphate <=> 2-(alpha-Hydroxyethyl)thiamine diphosphate + CO2 (R00014, EC 1.2.4.1). Catalysed by pyruvate dehydrogenase E1 component subunit alpha: PDHA2 (105549604), PDHA1 (105550780), 105552202; pyruvate dehydrogenase E1 component subunit beta: PDHB (105552661).
2) 2-(alpha-Hydroxyethyl)thiamine diphosphate + Enzyme N6-(lipoyl)lysine <=> [Dihydrolipoyllysine-residue acetyltransferase] S-acetyldihydrolipoyllysine + Thiamin diphosphate (R03270, EC 1.2.4.1). Catalysed by pyruvate dehydrogenase E1 component subunit alpha: PDHA2, PDHA1, 105552202; pyruvate dehydrogenase E1 component subunit beta: PDHB.
3) [Dihydrolipoyllysine-residue acetyltransferase] S-acetyldihydrolipoyllysine <=> Acetyl-CoA + Enzyme N6-(dihydrolipoyl)lysine. Acetyl-CoA + Enzyme N6-(dihydrolipoyl)lysine <=> CoA + [Dihydrolipoyllysine-residue acetyltransferase] S-acetyldihydrolipoyllysine (R02569, EC 2.3.1.12). Catalysed by pyruvate dehydrogenase E2 component (dihydrolipoyllysine-residue acetyltransferase): DLAT (105537409).
  Alternative to steps 1-3: Pyruvate => Acetyl-CoA. Pyruvate + CoA + NAD+ <=> Acetyl-CoA + CO2 + NADH + H+ (R00209, EC 1.2.1.104). Catalysed by pyruvate dehydrogenase E1 component subunit alpha: PDHA2, PDHA1, 105552202; pyruvate dehydrogenase E1 component subunit beta: PDHB; dihydrolipoyl dehydrogenase: DLD (105544089); pyruvate dehydrogenase E2 component (dihydrolipoyllysine-residue acetyltransferase): DLAT.
4) Enzyme N6-(dihydrolipoyl)lysine <=> Enzyme N6-(lipoyl)lysine. Enzyme N6-(dihydrolipoyl)lysine + NAD+ <=> Enzyme N6-(lipoyl)lysine + NADH + H+ (R07618, EC 1.8.1.4). Catalysed by dihydrolipoyl dehydrogenase: DLD.

Further reactions:
  (S)-Malate <=> Pyruvate + CO2. (S)-Malate + NADP+ <=> Pyruvate + CO2 + NADPH + H+ (R00216, EC 1.1.1.40). Catalysed by malate dehydrogenase (oxaloacetate-decarboxylating)(NADP+): ME3 (105543133), ME1 (105554644).
  Oxaloacetate <=> (S)-Malate. (S)-Malate + NAD+ <=> Oxaloacetate + NADH + H+ (R00342, EC 1.1.1.37). Catalysed by malate dehydrogenase: MDH1 (105544718); malate dehydrogenase: MDH2 (105536843).
  Phosphoenolpyruvate => Pyruvate. ATP + Pyruvate <=> ADP + Phosphoenolpyruvate (R00200, EC 2.7.1.40). Catalysed by pyruvate kinase: PKM (105538680), 105553682; pyruvate kinase isozymes R/L: PKLR (105544854).
  Acetyl-CoA => Acetate. Acetyl-CoA + H2O <=> CoA + Acetate (R00227, EC 3.1.2.1). Catalysed by acetyl-CoA hydrolase: ACOT12 (105550615).
  Acetate <=> Acetyl adenylate. ATP + Acetate <=> Diphosphate + Acetyl adenylate (R00316, EC 6.2.1.1). Catalysed by acetyl-CoA synthetase: ACSS1 (105530819), ACSS2 (105533851).
  Acetyl adenylate <=> Acetyl-CoA. Acetyl adenylate + CoA <=> AMP + Acetyl-CoA (R00236, EC 6.2.1.1). Catalysed by acetyl-CoA synthetase: ACSS1, ACSS2.
  Acetyl-CoA => Acetoacetyl-CoA. 2 Acetyl-CoA <=> CoA + Acetoacetyl-CoA (R00238, EC 2.3.1.9). Catalysed by acetyl-CoA C-acetyltransferase: ACAT2 (105536535), ACAT1 (105543015).
  (S)-Malate <=> Pyruvate. (S)-Malate + NAD+ <=> Pyruvate + CO2 + NADH + H+ (R00214, EC 1.1.1.38). Catalysed by malate dehydrogenase (oxaloacetate-decarboxylating): ME2 (105531176).
  Pyruvate => Oxaloacetate. ATP + Pyruvate + HCO3- <=> ADP + Orthophosphate + Oxaloacetate (R00344, EC 6.4.1.1). Catalysed by pyruvate carboxylase: PC (105544452).
  Acetyl-CoA => Malonyl-CoA. ATP + Acetyl-CoA + HCO3- <=> ADP + Orthophosphate + Malonyl-CoA (R00742, EC 6.4.1.2). Catalysed by acetyl-CoA carboxylase / biotin carboxylase 2: 105534647; acetyl-CoA carboxylase / biotin carboxylase 1: ACACA (105546896).
  (R)-Lactate => Pyruvate. (R)-Lactate + 2 Ferricytochrome c <=> Pyruvate + 2 Ferrocytochrome c + 2 H+ (R00197, EC 1.1.2.4). Catalysed by D-lactate dehydrogenase (cytochrome): LDHD (105537236).
  Phosphoenolpyruvate => Pyruvate. Nucleoside triphosphate + Pyruvate <=> NDP + Phosphoenolpyruvate (R02320, EC 2.7.1.40). Catalysed by pyruvate kinase: PKM, 105553682; pyruvate kinase isozymes R/L: PKLR.
  Oxaloacetate <=> Phosphoenolpyruvate. GTP + Oxaloacetate <=> GDP + Phosphoenolpyruvate + CO2 (R00431, EC 4.1.1.32). Catalysed by phosphoenolpyruvate carboxykinase (GTP): PCK2 (105532712), PCK1 (105538322).
  Oxaloacetate <=> Phosphoenolpyruvate. ITP + Oxaloacetate <=> IDP + Phosphoenolpyruvate + CO2 (R00726, EC 4.1.1.32). Catalysed by phosphoenolpyruvate carboxykinase (GTP): PCK2, PCK1.
  (S)-Malate <=> Fumarate. (S)-Malate <=> Fumarate + H2O (R01082, EC 4.2.1.2). Catalysed by fumarate hydratase, class II: FH (105546746).
  (S)-Lactate <=> Pyruvate. (S)-Lactate + NAD+ <=> Pyruvate + NADH + H+ (R00703, EC 1.1.1.27). Catalysed by L-lactate dehydrogenase: 105530691, LDHB (105531869), 105538632, LDHAL6B (105541913), 105544892, 105545075, LDHAL6A (105548741), LDHC (105548742), LDHA (105548773).
  Ethanol <=> Acetaldehyde. Ethanol + NADP+ <=> Acetaldehyde + NADPH + H+ (R00746, EC 1.1.1.2). Catalysed by alcohol dehydrogenase (NADP+): AKR1A1 (105555103).
  Acetaldehyde <=> Acetate. Acetaldehyde + NAD+ + H2O <=> Acetate + NADH + H+ (R00710, EC 1.2.1.3). Catalysed by aldehyde dehydrogenase (NAD+): ALDH1B1 (105549273), ALDH2 (105552269), ALDH3A2 (105552556); aldehyde dehydrogenase family 9 member A1: ALDH9A1 (105539613); aldehyde dehydrogenase family 7 member A1: ALDH7A1 (105540550).
  Ethanol <=> Acetaldehyde. Ethanol + NAD+ <=> Acetaldehyde + NADH + H+ (R00754, EC 1.1.1.1). Catalysed by S-(hydroxymethyl)glutathione dehydrogenase / alcohol dehydrogenase: ADH5 (105532366); alcohol dehydrogenase 1/7: ADH7 (105531437), 105531450, 105532362, 105537496, 105537497; alcohol dehydrogenase 6: ADH6 (105532364); alcohol dehydrogenase 4: ADH4 (105532365).
  (R)-S-Lactoylglutathione => (R)-Lactate. (R)-S-Lactoylglutathione + H2O <=> Glutathione + (R)-Lactate (R01736, EC 3.1.2.6). Catalysed by hydroxyacylglutathione hydrolase: HAGH (105529736).
  (R)-Lactaldehyde <=> Methylglyoxal. (R)-Lactaldehyde + NAD+ <=> Methylglyoxal + NADH + H+ (R02527, EC 1.1.1.79). Catalysed by glyoxylate/hydroxypyruvate reductase: GRHPR (105532047).
  (R)-S-Lactoylglutathione <=> Methylglyoxal. (R)-S-Lactoylglutathione <=> Glutathione + Methylglyoxal (R02530, EC 4.4.1.5). Catalysed by lactoylglutathione lyase: GLO1 (105544255).

Modules complete in this genome:
  Pyruvate oxidation, pyruvate => acetyl-CoA (M00307)
